NAD(+) biosynthesis in Kyrpidia spormannii

Class: Cofactor biosynthesis. Proteins placed by automatic annotation (unreviewed entries).

Sub-pathway: iminoaspartate from L-aspartate (oxidase route)
Step 1 of 1: L-aspartate oxidase (EC 1.4.3.16). Genes: nadB (CVV65_00525, A0A2K8N516)
  L-aspartate + O2 = iminosuccinate + H2O2 [RHEA:25876]

Sub-pathway: nicotinate D-ribonucleotide from nicotinate
Step 1 of 1: nicotinate phosphoribosyltransferase (EC 6.3.4.21). Genes: pncB (COOX1_1093, A0A2K8N5E2)
  5-phospho-alpha-D-ribose 1-diphosphate + nicotinate + ATP + H2O = nicotinate beta-D-ribonucleotide + ADP + phosphate + diphosphate [RHEA:36163]

Sub-pathway: quinolinate from iminoaspartate
Step 1 of 1: quinolinate synthase (EC 2.5.1.72). Genes: nadA (CVV65_09025, A0A2K8N6T9)
  iminosuccinate + dihydroxyacetone phosphate = quinolinate + phosphate + 2 H2O + H(+) [RHEA:25888]

Sub-pathway: nicotinate D-ribonucleotide from quinolinate
Step 1 of 1: nicotinate-nucleotide diphosphorylase (carboxylating) (EC 2.4.2.19). Genes: nadC (CVV65_00530, A0A2K8N245)
  nicotinate beta-D-ribonucleotide + CO2 + diphosphate = quinolinate + 5-phospho-alpha-D-ribose 1-diphosphate + 2 H(+) [RHEA:12733]

Sub-pathway: deamido-NAD(+) from nicotinate D-ribonucleotide
Step 1 of 1: nicotinate-nucleotide adenylyltransferase (EC 2.7.7.18). Genes: nadD (CVV65_10070, A0A2K8N8S8)
  nicotinate beta-D-ribonucleotide + ATP + H(+) = deamido-NAD(+) + diphosphate [RHEA:22860]

Sub-pathway: NAD(+) from deamido-NAD(+) (ammonia route)
Step 1 of 1: NAD(+) synthase (EC 6.3.1.5). Genes: nadE (CVV65_11255, A0A2K8N9Y8)
  deamido-NAD(+) + NH4(+) + ATP = AMP + diphosphate + NAD(+) + H(+) [RHEA:21188]
